Transport in Saccharomonospora xinjiangensis XJ 54
Subsystem of EMBL GEMs Saccharomonospora xinjiangensis XJ 54, a genome-scale metabolic model of Saccharomonospora xinjiangensis XJ 54. It holds 66 reactions and 59 genes.
The model file names no subsystems; reactions are grouped by the subsystem or pathway that their identifiers have in BiGG, VMH, KEGG or MetaCyc, so a group may be only a fragment of its pathway.

1. 2 Phosphoglycolate transport inout via proton symport (2PGLYCt6)
   H+ [extracellular space] + 2-Phosphoglycolate [extracellular space] <-> 2-Phosphoglycolate [cytosol] + H+ [cytosol]

2. L arabinitol transport via passive diffusion (ABTt_1)
   L Arabinitol [extracellular space] <-> L Arabinitol [cytosol]

3. Acetoin transport via ABC system (ACTNabc)
   ATP [cytosol] + H2O [cytosol] + R Acetoin [extracellular space] -> ADP [cytosol] + H+ [cytosol] + Phosphate [cytosol] + R Acetoin [cytosol]

4. ACYSBMNt
   Acetyl-cystine-bimane [cytosol] <-> Acetyl-cystine-bimane [extracellular space]

5. L-arabinose transport via ABC system (ARBabc), EC 3.6.3.17
   ATP [cytosol] + H2O [cytosol] + L-Arabinose [extracellular space] -> ADP [cytosol] + L-Arabinose [cytosol] + H+ [cytosol] + Phosphate [cytosol]
   Genes: WP_006240371.1 and WP_040922800.1 and WP_085978668.1

6. L asparagine reversible transport via proton symport (ASNt2r)
   L-Asparagine [extracellular space] + H+ [extracellular space] <-> L-Asparagine [cytosol] + H+ [cytosol]
   Genes: WP_083840160.1

7. L aspartate reversible transport via proton symport (ASPt2r)
   L-Aspartate [extracellular space] + H+ [extracellular space] <-> L-Aspartate [cytosol] + H+ [cytosol]
   Genes: WP_040922061.1

8. BMNt
   Bimane [cytosol] <-> Bimane [extracellular space]

9. Cadmium transport out via ABC system (CD2abc1), EC 3.6.3.46
   ATP [cytosol] + Cadmium [cytosol] + H2O [cytosol] -> ADP [cytosol] + H+ [cytosol] + Phosphate [cytosol] + Cadmium [extracellular space]
   Genes: WP_006240363.1

10. Oligo-cellulose (6) transport via ABC system (CEL6abc)
   ATP [cytosol] + H2O [cytosol] + Cellulose (n=6 repeating units) [extracellular space] -> ADP [cytosol] + H+ [cytosol] + Phosphate [cytosol] + Cellulose (n=6 repeating units) [cytosol]

11. Citrate transport in via Ni complex (CITt12)
   Citrate [extracellular space] + H+ [extracellular space] + Nickel [extracellular space] -> Citrate [cytosol] + H+ [cytosol] + Nickel [cytosol]

12. Cobalt (Co+2) transport via diffusion (extracellular to cytoplasm) (COBALTt5)
   Co2+ [cytosol] <-> Co2+ [extracellular space]
   Genes: WP_006237721.1

13. Diacetyl transport out via proton antiport (DACTt3)
   H+ [extracellular space] + Diacetyl [cytosol] -> H+ [cytosol] + Diacetyl [extracellular space]

14. D-alanine transport via proton symport (DALAt2r)
   D-Alanine [extracellular space] + H+ [extracellular space] <-> D-Alanine [cytosol] + H+ [cytosol]
   Genes: WP_006237164.1 or WP_006240474.1 or WP_006240572.1

15. D-serine transport via proton symport (DSERt2)
   H+ [extracellular space] + D-Serine [extracellular space] <-> H+ [cytosol] + D-Serine [cytosol]
   Genes: WP_006240474.1

16. Iron (II) transport via ABC system (FE2abc)
   ATP [cytosol] + H2O [cytosol] + Fe2+ [extracellular space] -> ADP [cytosol] + Fe2+ [cytosol] + H+ [cytosol] + Phosphate [cytosol]
   Genes: WP_006237082.1 or WP_006238168.1

17. Iron (III) transport via ABC system (FE3abc), EC 3.6.3.30
   ATP [cytosol] + H2O [cytosol] + Fe3+ [extracellular space] -> ADP [cytosol] + Fe3+ [cytosol] + H+ [cytosol] + Phosphate [cytosol]
   Genes: WP_006238168.1

18. D-galactose transport via ABC system (GALabc), EC 3.6.3.17
   ATP [cytosol] + H2O [cytosol] + D-Galactose [extracellular space] -> ADP [cytosol] + D-Galactose [cytosol] + H+ [cytosol] + Phosphate [cytosol]
   Genes: WP_006237166.1 and WP_006237167.1 and WP_006237168.1

19. D-glucose transport via ABC system (GLCabc), EC 3.6.3.17
   ATP [cytosol] + H2O [cytosol] + D-Glucose [extracellular space] -> ADP [cytosol] + D-Glucose [cytosol] + H+ [cytosol] + Phosphate [cytosol]
   Genes: (WP_006237166.1 and WP_006237167.1 and WP_006237168.1) or (WP_006237725.1 and WP_006237726.1 and WP_006237727.1)

20. D gluconate transport via proton symport (GLCNt2ir)
   H+ [extracellular space] + D Gluconate [extracellular space] -> H+ [cytosol] + D Gluconate [cytosol]
   Genes: WP_006240170.1

21. D-gluconate transport via proton symport, reversible (GLCNt2r)
   D-Gluconate [extracellular space] + H+ [extracellular space] <-> D-Gluconate [cytosol] + H+ [cytosol]
   Genes: WP_006240170.1

22. L-glutamine transport via ABC system (GLNabc), EC 3.6.3.21
   ATP [cytosol] + H2O [cytosol] + L-Glutamine [extracellular space] -> ADP [cytosol] + L-Glutamine [cytosol] + H+ [cytosol] + Phosphate [cytosol]
   Genes: (WP_006238556.1 and WP_006239575.1 and WP_050986986.1) or (WP_006238735.1 and WP_006239811.1 and WP_006239815.1 and WP_006239817.1)

23. L-glutamate transport via ABC system (GLUabc), EC 3.6.3.21
   ATP [cytosol] + H2O [cytosol] + L-Glutamate [extracellular space] -> ADP [cytosol] + L-Glutamate [cytosol] + H+ [cytosol] + Phosphate [cytosol]
   Genes: WP_006238558.1 and WP_006239582.1

24. L glutamate transport via proton symport  reversible (GLUt2r)
   L-Glutamate [extracellular space] + H+ [extracellular space] <-> L-Glutamate [cytosol] + H+ [cytosol]
   Genes: WP_040922061.1

25. Glucan transport via ATP transporter (GLUCAN2abc)
   ATP [cytosol] + H2O [cytosol] + Beta-1,3/1,4-glucan (Barley, n=6, Glc beta1->3,4 Glc) [extracellular space] -> ADP [cytosol] + H+ [cytosol] + Phosphate [cytosol] + Beta-1,3/1,4-glucan (Barley, n=6, Glc beta1->3,4 Glc) [cytosol]

26. Glucan transport via ATP transporter (GLUCANabc)
   ATP [cytosol] + H2O [cytosol] + Beta-1,3/1,4-glucan (Barley, n=4, Glc beta1->3,4 Glc) [extracellular space] -> ADP [cytosol] + H+ [cytosol] + Phosphate [cytosol] + Beta-1,3/1,4-glucan (Barley, n=4, Glc beta1->3,4 Glc) [cytosol]

27. Glycine betaine transport via proton symport, reversible (GLYBt2r)
   Glycine betaine [extracellular space] + H+ [extracellular space] <-> Glycine betaine [cytosol] + H+ [cytosol]
   Genes: WP_006238342.1 or WP_006238389.1 or WP_040922019.1

28. Glycogen transport in (GLYCOGENt)
   Glycogen [extracellular space] -> Glycogen [cytosol]

29. Glycerol transport via uniport (facilitated diffusion) (GLYCt1)
   Glycerol [extracellular space] -> Glycerol [cytosol]
   Genes: WP_006237807.1

30. Inositol transport in via proton symport (INSTt2)
   H+ [extracellular space] + Myo-Inositol [extracellular space] <-> H+ [cytosol] + Myo-Inositol [cytosol]

31. L LACt3 (L_LACt3)
   L-Lactate [cytosol] + H+ [extracellular space] -> H+ [cytosol] + L-Lactate [extracellular space]
   Genes: WP_006238349.1

32. Laminoribiose transport via ABC-transporter (LMN2abc)
   ATP [cytosol] + H2O [cytosol] + Laminaribiose [extracellular space] -> ADP [cytosol] + H+ [cytosol] + Phosphate [cytosol] + Laminaribiose [cytosol]
   Genes: WP_006237166.1 and WP_006237167.1 and WP_006237168.1

33. L lysine transport out via proton antiport reversible (LYSt3r)
   L-Lysine [cytosol] + H+ [extracellular space] -> H+ [cytosol] + L-Lysine [extracellular space]
   Genes: WP_006240157.1

34. Maltose transport via ABC system (MALTabc), EC 3.6.3.19
   ATP [cytosol] + H2O [cytosol] + Maltose [extracellular space] -> ADP [cytosol] + H+ [cytosol] + Maltose [cytosol] + Phosphate [cytosol]
   Genes: (WP_006237166.1 and WP_006237167.1 and WP_006237168.1) or (WP_006237725.1 and WP_006237726.1 and WP_006237727.1)

35. MALTHPabc
   ATP [cytosol] + H2O [cytosol] + Maltoheptaose [extracellular space] -> ADP [cytosol] + H+ [cytosol] + Maltoheptaose [cytosol] + Phosphate [cytosol]
   Genes: WP_006237725.1 and WP_006237726.1 and WP_006237727.1

36. L-methionine transport via ABC system (METabc)
   ATP [cytosol] + H2O [cytosol] + L-Methionine [extracellular space] -> ADP [cytosol] + H+ [cytosol] + L-Methionine [cytosol] + Phosphate [cytosol]
   Genes: WP_006240257.1 and WP_006240258.1 and WP_006240259.1

37. Magnesium transport in/out via permease (no H+) (MGt5)
   Magnesium [extracellular space] -> Magnesium [cytosol]
   Genes: WP_006237721.1 or WP_006239149.1

38. Manganese transport via ABC system (MNabc), EC 3.6.3.35
   ATP [cytosol] + H2O [cytosol] + Mn2+ [extracellular space] -> ADP [cytosol] + H+ [cytosol] + Mn2+ [cytosol] + Phosphate [cytosol]
   Genes: WP_006238079.1 and WP_006238080.1 and WP_006238081.1 and WP_006238082.1

39. Manganese transport in via proton symport (MNt2)
   H+ [extracellular space] + Mn2+ [extracellular space] -> H+ [cytosol] + Mn2+ [cytosol]
   Genes: WP_006238540.1

40. Sodium proton antiporter (H:NA is 2) (NAt3_2)
   Sodium [cytosol] + 2 H+ [extracellular space] -> 2 H+ [cytosol] + Sodium [extracellular space]
   Genes: WP_006237117.1

41. Nitrate transport in via nitrite antiport (NO3t7)
   Nitrite [cytosol] + Nitrate [extracellular space] -> Nitrate [cytosol] + Nitrite [extracellular space]
   Genes: WP_006239946.1

42. O-antigen unit (O5) translocase (OAO5t3pp)
   H+ [periplasm] + Undecaprenyl diphosphate galactose-rhamnose-mannose-abequose-acetyl [cytosol] -> H+ [cytosol] + Undecaprenyl diphosphate galactose-rhamnose-mannose-abequose-acetyl [periplasm]

43. O-antigen unit (O5) translocase (OAO5t3ex)
   Undecaprenyl diphosphate galactose-rhamnose-mannose-abequose-acetyl [periplasm] -> Undecaprenyl diphosphate galactose-rhamnose-mannose-abequose-acetyl [extracellular space]

44. PACt2r
   H+ [extracellular space] + Phenylacetic acid [extracellular space] <-> H+ [cytosol] + Phenylacetic acid [cytosol]

45. Pdima translocase (PDIMAT)
   Phthiocerol dimycocerosate A (Mtb) [cytosol] -> Phthiocerol dimycocerosate A (Mtb) [extracellular space]
   Genes: WP_006237627.1

46. Phosphate transport via ABC system (PIabc), EC 3.6.3.27
   ATP [cytosol] + H2O [cytosol] + Phosphate [extracellular space] -> ADP [cytosol] + H+ [cytosol] + 2 Phosphate [cytosol]
   Genes: WP_006238672.1

47. D-ribose transport via ABC system (RIBabc), EC 3.6.3.17
   ATP [cytosol] + H2O [cytosol] + D-Ribose [extracellular space] -> ADP [cytosol] + H+ [cytosol] + Phosphate [cytosol] + D-Ribose [cytosol]
   Genes: WP_006237725.1 and WP_006237726.1 and WP_006237727.1

48. SKMt2
   H+ [extracellular space] + Shikimate [extracellular space] <-> H+ [cytosol] + Shikimate [cytosol]
   Genes: WP_006240807.1

49. Sulfate transport in via proton symport (SO4t2)
   H+ [extracellular space] + Sulfate [extracellular space] -> H+ [cytosol] + Sulfate [cytosol]
   Genes: WP_006237698.1 or WP_006239643.1 or WP_006240636.1

50. Spermidine transport in via proton symport (SPMDt2pp)
   H+ [periplasm] + Spermidine [periplasm] -> H+ [cytosol] + Spermidine [cytosol]

51. Sulfur diffusion (St)
   Sulfur [extracellular space] <-> Sulfur [cytosol]
   Genes: none (spontaneous)

52. Tartrate/succinate antiporter (TARTRt7)
   Succinate [cytosol] + L-tartrate [extracellular space] <-> L-tartrate [cytosol] + Succinate [extracellular space]

53. L threonine reversible transport via proton symport (THRt2r)
   H+ [extracellular space] + L-Threonine [extracellular space] <-> H+ [cytosol] + L-Threonine [cytosol]
   Genes: WP_006238951.1

54. Trehalose  transport via ABC system (TREabc)
   ATP [cytosol] + H2O [cytosol] + Trehalose [extracellular space] -> ADP [cytosol] + H+ [cytosol] + Phosphate [cytosol] + Trehalose [cytosol]
   Genes: WP_006237725.1 and WP_006237726.1 and WP_006237727.1

55. Uracil transport in via proton symport (URAt2)
   H+ [extracellular space] + Uracil [extracellular space] -> H+ [cytosol] + Uracil [cytosol]
   Genes: WP_006240210.1

56. Xylotriose ABC transport (XYL3abc)
   ATP [cytosol] + H2O [cytosol] + Xylotriose [extracellular space] -> ADP [cytosol] + H+ [cytosol] + Phosphate [cytosol] + Xylotriose [cytosol]

57. D-xylose transport via ABC system (XYLabc)
   ATP [cytosol] + H2O [cytosol] + D-Xylose [extracellular space] -> ADP [cytosol] + H+ [cytosol] + Phosphate [cytosol] + D-Xylose [cytosol]
   Genes: WP_006237725.1 and WP_006237726.1 and WP_006237727.1

58. Oligo-xylan ABC transport (XYLANabc)
   ATP [cytosol] + H2O [cytosol] + Xylan (4 backbone units, 1 glcur side chain) [extracellular space] -> ADP [cytosol] + H+ [cytosol] + Phosphate [cytosol] + Xylan (4 backbone units, 1 glcur side chain) [cytosol]

59. Xylobiose ABC transport (XYLBabc)
   ATP [cytosol] + H2O [cytosol] + Xylobiose [extracellular space] -> ADP [cytosol] + H+ [cytosol] + Phosphate [cytosol] + Xylobiose [cytosol]

60. D-xylose transport in via proton symport (XYLt2)
   H+ [extracellular space] + D-Xylose [extracellular space] -> H+ [cytosol] + D-Xylose [cytosol]
   Genes: WP_006240608.1

61. Cadminum transport out via antiport (CD2t4)
   Cadmium [cytosol] + H+ [extracellular space] + Potassium [extracellular space] -> H+ [cytosol] + Potassium [cytosol] + Cadmium [extracellular space]
   Genes: WP_040922212.1

62. NAKtr
   Potassium [cytosol] + Sodium [extracellular space] -> Sodium [cytosol] + Potassium [extracellular space]
   Genes: WP_006236759.1

63. Zinc transport out via antiport (ZN2t4)
   Zinc [cytosol] + H+ [extracellular space] + Potassium [extracellular space] -> H+ [cytosol] + Potassium [cytosol] + Zinc [extracellular space]
   Genes: WP_040922212.1

64. Citrate transport in via Zn complex (CITt15)
   Citrate [extracellular space] + H+ [extracellular space] + Zinc [extracellular space] -> Citrate [cytosol] + H+ [cytosol] + Zinc [cytosol]

65. Copper transport via ABC system (Cuabc), EC 3.6.3.4
   ATP [cytosol] + H2O [cytosol] + Cu2+ [extracellular space] -> ADP [cytosol] + Cu2+ [cytosol] + H+ [cytosol] + Phosphate [cytosol]
   Genes: WP_006236481.1

66. Copper export via ATPase (Cut1), EC 3.6.3.4
   ATP [cytosol] + Cu2+ [cytosol] + H2O [cytosol] -> ADP [cytosol] + H+ [cytosol] + Phosphate [cytosol] + Cu2+ [extracellular space]
   Genes: WP_006236481.1 or WP_006238388.1 or WP_006240590.1